Wnt signaling pathway - Electrophorus electricus (electric eel)
KEGG pathway eee04310
Organism: Electrophorus electricus (electric eel) (Eukaryotes > Animals > Fishes > Gymnotiformes)
Genes are placed on KEGG's reference pathway by orthology. The organism may not use every step.
Class: Environmental Information Processing > Signal transduction

Wnt proteins are secreted morphogens that are required for basic developmental processes, such as cell-fate specification, progenitor-cell proliferation and the control of asymmetric cell division, in many different species and organs. There are at least three different Wnt pathways: the canonical pathway, the planar cell polarity (PCP) pathway and the Wnt/Ca2+ pathway. In the canonical Wnt pathway, the major effect of Wnt ligand binding to its receptor is the stabilization of cytoplasmic beta-catenin through inhibition of the bea-catenin degradation complex. Beta-catenin is then free to enter the nucleus and activate Wnt-regulated genes through its interaction with TCF (T-cell factor) family transcription factors and concomitant recruitment of coactivators. Planar cell polarity (PCP) signaling leads to the activation of the small GTPases RHOA (RAS homologue gene-family member A) and RAC1, which activate the stress kinase JNK (Jun N-terminal kinase) and ROCK (RHO-associated coiled-coil-containing protein kinase 1) and leads to remodelling of the cytoskeleton and changes in cell adhesion and motility. WNT-Ca2+ signalling is mediated through G proteins and phospholipases and leads to transient increases in cytoplasmic free calcium that subsequently activate the kinase PKC (protein kinase C) and CAMKII (calcium calmodulin mediated kinase II) and the phosphatase calcineurin.

Interactions and regulation (reference wiring, genes placed by orthology):
Key: -> activation, -| inhibition, => induced expression, =| repressed expression, --- binding, -+- dissociation, ..> indirect effect, -/- lost interaction, ... state change.
rspo1/rspo2/rspo3 is linked to lgr4/lgr5/lgr6 (relation type not given)
rspo1/rspo2/rspo3 -| rnf43; znrf3
znrf3 -| fzd2 group (fzd2, fzd3b, fzd3a, fzd4, fzd8a, fzd6, fzd1, fzd7a, fzd7b, fzd9a, fzd9b, fzd10)
fzd2 group ..> dvl2 group (dvl2, dvl3a, dvl3b, dvl1b, dvl1a)
dvl2 group -| gsk3ba
dvl2 group --- csnk2a1 group (csnk2a1, csnk2a4, csnk2a2a, csnk2a2b, csnk2b, 113588727 [CSNK2A])
gsk3ba --- gbp
gsk3ba -| ctnnb2/ctnnb1 (phosphorylation)
gbp --- dvl2 group
ctnnb2/ctnnb1 -> tcf7 group (tcf7, tcf7l1b, tcf7l1a, tcf7l2, lef1)
tcf7 group => myca/mycb; june/jun/113568701 [JUN]; ccnd1 group (ccnd1, ccnd2b, ccnd2a, ccnd3, ccndx, 113588422 [CCND1], 113568595 [CCND2]); pparda/ppardb
rnf43 -| fzd2 group
porcn/porcnl -> wnt2bb group (wnt2bb, wnt2, wnt2ba, wnt3, wnt3a, wnt4b, wnt4, wnt5a, wnt5b, wnt6a, wnt6b, wnt7ab, wnt7b, wnt7bb, wnt7aa, wnt8b, wnt9b, wnt9a, wnt10b, wnt10a, wnt11, wnt11f2, wnt16, wnt1, 113587179 [WNT8], 113587180 [WNT8])
wnt2bb group -> fzd2 group; lrp5/lrp6
lrp5/lrp6 --- fzd2 group
dand5 -| wnt2bb group
notum1a/notum2/notum1b -| wnt2bb group
serpinf1 -| lrp5/lrp6
sfrp1b group (sfrp1b, sfrp1a, sfrp2, sfrp2l, frzb, sfrp5) -| wnt2bb group; fzd2 group
cxxc4/113590352 [IDAX] -| dvl2 group
prkacba group (prkacba, prkacaa, prkacbb, prkacab) --- psen1
prkacba group -| gsk3ba
prkacba group phosphorylates ctnnb2/ctnnb1
psen1 -> ctnnb2/ctnnb1
csnk1a1 --- axin1/axin2/113591421 [AXIN1]; ctnnb2/ctnnb1
axin1/axin2/113591421 [AXIN1] --- csnk1e/113591705 [CSNK1E]; dvl2 group; gsk3ba; apc/113568528 [APC]; ctnnb2/ctnnb1
apc/113568528 [APC] --- ctnnb2/ctnnb1; dvl2 group
lzts2a/lzts2b -| ctnnb2/ctnnb1
map3k7 phosphorylates nlk1/nlk2
nlk1/nlk2 -| tcf7 group (phosphorylation)
chd8 -| ctnnb2/ctnnb1
ruvbl1 --- tcf7 group; ctnnb2/ctnnb1
smad4b group (smad4b, smad10b, smad4a, smad10a) -> tcf7 group
ep300a group (ep300a, crebbpb, crebbpa, ep300b) --- tcf7 group
wif1 -| wnt2bb group
dkk1b group (dkk1b, dkk1a, dkk2, 113590252 [DKK1_2_4]) -| lrp5/lrp6
sost -| lrp5/lrp6
bambia -> lrp5/lrp6; fzd2 group (binding/association)
bambia -> dvl2 group
apcdd1l/113573082 [APCDD1]/113582879 [APCDD1] -| wnt2bb group; lrp5/lrp6
nkd2b/nkd1/113578439 [NKD] -> dvl2 group
nkd2b/nkd1/113578439 [NKD] -| dvl2 group
dvl2 group ..> rac1b group (rac1b, rac2, rac3b, rac3a, 113584625 [RAC1])
dvl2 group --- vangl1/vangl2; prickle1a group (prickle1a, prickle1b, prickle3, prickle2a, prickle2b)
prickle1a group --- vangl1/vangl2
rac1b group -> mapk9 group (mapk9, mapk8b, mapk8a, mapk10, 113586306 [JNK])
senp2 -| dvl2 group
tp53/113577352 [TP53] ..> siah1
siah1 --- cacybp; ctnnb2/ctnnb1
cacybp --- skp1
skp1 --- tbl1xr1a/tbl1xr1b/tbl1x
tbl1xr1a/tbl1xr1b/tbl1x --- apc/113568528 [APC]
tbl1xr1a/tbl1xr1b/tbl1x ubiquitinates ctnnb2/ctnnb1
apc/113568528 [APC] --- skp1
fbxw11a/fbxw11b ubiquitinates ctnnb2/ctnnb1
fbxw11a/fbxw11b --- skp1
skp1 --- cul1a
cul1a --- rbx1
ctnnbip1 -| ctnnb2/ctnnb1
mcc -| ccar2
ccar2 -| sirt1
sirt1 -| ctnnb2/ctnnb1
sox17 -| tcf7 group
ctbp1l group (ctbp1l, ctbp1, ctbp2a, ctbp2) -| tcf7 group
tle3b/tle3a -| tcf7 group
ctnnd2a/ctnnd2b -| tcf7 group
rhocb group (rhocb, rhoab, rhoca, rhoac, rhoaa, 113582797 [RHOA]) ..> mapk9 group
rhocb group -+- daam1b/daam1a/daam2
rhocb group -> rock2a/113588491 [ROCK2]
daam1b/daam1a/daam2 --- dvl2 group
wnt11/wnt11f2 -> fzd2 group
fzd2 group --- gpc4; ror1/ror2; ryk
invs --- dvl2 group
wnt5a/wnt5b -> fzd2 group
fzd2 group ..> plcb2 group (plcb2, plcb3, plcb1, plcb4a, plcb1l, plcb4b)
plcb2 group is linked to camk2g2 group (camk2g2, camk2b1, camk2g1, camk2d1, camk2b2, camk2d2, camk2a), ppp3ccb group (ppp3ccb, ppp3ca, ppp3cb, ppp3cca, ppp3r1b, ppp3r1a, 113589813 [PPP3C]) and prkcab group (prkcab, prkcba, prkcbb, 113588773 [PRKCB]) via Calcium cation
ppp3ccb group dephosphorylates nfatc1 group (nfatc1, nfatc2b, nfatc2a, nfatc3b, nfatc3a, nfatc4, 113581708 [NFATC1])

Genes:
sirt1 (113567518): NAD-dependent protein deacetylase sirtuin-1 isoform X1 [K11411; EC 2.3.1.286]
lrp5 (113567556): low-density lipoprotein receptor-related protein 5-like [K03068]
dvl2 (113567687): segment polarity protein dishevelled homolog DVL-2 [K02353]
fzd9a (113567826): frizzled-9-like [K02842]
vangl1 (113567873): vang-like [K04510]
smad4b (113567946): mothers against decapentaplegic homolog 4 [K04501]
invs (113567952): inversin-like [K19626]
vangl2 (113568429): vang-like [K04510]
daam1b (113568439): dishevelled associated activator of morphogenesis [K04512]
ror1 (113568444): inactive tyrosine-protein kinase transmembrane receptor ROR1 [K05122; EC 2.7.10.1]
113568528: adenomatous polyposis coli protein 2-like [K02085]
tbl1xr1a (113568589): F-box-like/WD repeat-containing protein TBL1XR1 [K04508]
113568595: G1/S-specific cyclin-D2 [K10151]
lef1 (113568617): lymphoid enhancer-binding factor 1 [K04492]
113568701: transcription factor AP-1 [K04448]
nlk1 (113569914): serine/threonine-protein kinase NLK2-like [K04468; EC 2.7.11.24]
tbl1xr1b (113570138): F-box-like/WD repeat-containing protein TBL1XR1 [K04508]
dvl3a (113570143): segment polarity protein dishevelled [K02353]
tp53 (113570174): cellular tumor antigen p53 isoform X1 [K04451]
axin1 (113570287): axin-1 isoform X1 [K02157]
ctbp1l (113570725): C-terminal-binding protein 1-like [K04496; EC 1.1.1.428]
daam1a (113571116): dishevelled associated activator of morphogenesis [K04512]
ccn4b (113571154): WNT1-inducible-signaling pathway protein 1 [K22471]
smad10b (113571196): mothers against decapentaplegic homolog 4 [K04501]
csnk2a1 (113571217): casein kinase II subunit alpha-like [K03097; EC 2.7.11.1]
mapk9 (113571260): mitogen-activated protein kinase 9-like [K04440; EC 2.7.11.24]
plcb2 (113571340): 1-phosphatidylinositol 4,5-bisphosphate phosphodiesterase beta-2 [K05858; EC 3.1.4.11]
camk2g2 (113571482): calcium/calmodulin-dependent protein kinase type II subunit gamma-like [K04515; EC 2.7.11.17]
plcb3 (113571600): LOW QUALITY PROTEIN: 1-phosphatidylinositol 4,5-bisphosphate phosphodiesterase beta-3-like [K05858; EC 3.1.4.11]
nfatc2b (113571665): nuclear factor of activated T-cells, cytoplasmic 2 [K17332]
prickle1a (113571816): prickle-like protein 1 isoform X1 [K04511]
fzd1 (113571960): frizzled-1-like [K02432]
wnt2bb (113572035): protein Wnt-2b [K00182]
rhocb (113572085): rho-related GTP-binding protein RhoA-D [K04513]
daam2 (113572134): dishevelled associated activator of morphogenesis [K04512]
rspo1 (113572172): R-spondin-1 [K19471]
gbp (113572206): frequently rearranged in advanced T-cell lymphomas 2 [K03096]
sfrp1b (113572295): secreted frizzled-related protein 1 [K02166]
wnt7ab (113572305): protein Wnt-7a [K00572]
tle3b (113572309): groucho [K04497]
ppp3ccb (113572343): serine/threonine-protein phosphatase 2B catalytic subunit gamma isoform-like [K04348; EC 3.1.3.16]
csnk2a4 (113572423): casein kinase II subunit alpha [K03097; EC 2.7.11.1]
ctbp1 (113572468): C-terminal-binding protein 1 isoform X1 [K04496; EC 1.1.1.428]
wif1 (113572535): wnt inhibitory factor 1 [K01691]
wnt7b (113572548): protein Wnt-7b [K00572]
plcb1 (113572657): 1-phosphatidylinositol 4,5-bisphosphate phosphodiesterase beta-1-like isoform X1 [K05858; EC 3.1.4.11]
plcb4a (113572658): 1-phosphatidylinositol 4,5-bisphosphate phosphodiesterase beta-4-like [K05858; EC 3.1.4.11]
rac2 (113572862): ras-related C3 botulinum toxin substrate 2 [K07860]
camk2b1 (113572944): LOW QUALITY PROTEIN: calcium/calmodulin-dependent protein kinase type II subunit beta-like [K04515; EC 2.7.11.17]
113573082: protein APCDD1 [K25812]
nfatc3b (113573155): nuclear factor of activated T-cells, cytoplasmic 3 [K17333]
apc (113573290): adenomatous polyposis coli protein isoform X1 [K02085]
smad4a (113573295): mothers against decapentaplegic homolog 4 [K04501]
wnt2 (113573613): protein Wnt-2 [K00182]
myca (113573843): Myc proto-oncogene protein [K04377]
ctnnd2a (113573877): catenin delta-2 [K23491]
wnt6a (113574053): protein Wnt-6-like [K00445]
smad3a (113574086): mothers against decapentaplegic homolog 3 [K23605]
ccdc88c (113574130): protein Daple [K25811]
rac3b (113574264): ras-related C3 botulinum toxin substrate 3-like isoform X1 [K07861]
mapk8b (113574265): mitogen-activated protein kinase 8 isoform X1 [K04440; EC 2.7.11.24]
wnt4b (113574764): protein Wnt-4-like [K00408]
cby1 (113574803): protein chibby homolog 1 [K23402]
csnk1e (113574809): casein kinase I-like [K08960; EC 2.7.11.1]
sost (113574812): sclerostin [K16834]
ep300a (113574829): LOW QUALITY PROTEIN: histone acetyltransferase p300 [K04498; EC 2.3.1.48]
rac1b (113575309): ras-related C3 botulinum toxin substrate 1 [K04392]
prkcab (113575317): protein kinase C alpha type-like isoform X1 [K02677; EC 2.7.11.13]
axin2 (113575334): axin-2-like [K04385]
fbxw11a (113575584): F-box/WD repeat-containing protein 11 isoform X1 [K03362]
lgr5 (113575825): leucine-rich repeat-containing G-protein coupled receptor 5 isoform X1 [K04308]
rhoab (113575836): rho-related GTP-binding protein RhoA-B [K04513]
celsr3 (113575848): cadherin EGF LAG seven-pass G-type receptor 3 [K04602]
ryk (113575917): tyrosine-protein kinase RYK isoform X1 [K05128; EC 2.7.10.1]
ruvbl1 (113575973): ruvB-like 1 [K04499; EC 5.6.2.4]
fzd6 (113576052): frizzled-6 [K02376]
rock2a (113576241): rho-associated protein kinase 2 isoform X1 [K17388; EC 2.7.11.39]
nfatc2a (113576315): nuclear factor of activated T-cells, cytoplasmic 2 [K17332]
ror2 (113576740): tyrosine-protein kinase transmembrane receptor ROR2 [K05123; EC 2.7.10.1]
crebbpb (113576788): CREB-binding protein isoform X1 [K04498; EC 2.3.1.48]
notum1a (113576821): palmitoleoyl-protein carboxylesterase notum1a [K19882; EC 3.1.1.98]
sfrp1a (113576905): secreted frizzled-related protein 1 [K02166]
dvl3b (113576957): LOW QUALITY PROTEIN: segment polarity protein dishevelled homolog DVL-3 [K02353]
dkk1b (113577013): dickkopf-related protein 1 [K02165]
ppp3ca (113577345): serine/threonine-protein phosphatase 2B catalytic subunit alpha isoform isoform X1 [K04348; EC 3.1.3.16]
113577352: cellular tumor antigen p53-like [K04451]
fzd9b (113577450): frizzled-9 [K02842]
rnf43 (113577571): E3 ubiquitin-protein ligase RNF43 [K15694; EC 2.3.2.27]
tcf7l2 (113577640): transcription factor 7-like 2 [K04491]
camk2g1 (113577666): calcium/calmodulin-dependent protein kinase type II subunit gamma-like [K04515; EC 2.7.11.17]
apcdd1l (113577865): protein APCDD1-like [K25812]
tcf7 (113578029): transcription factor 7 isoform X1 [K02620]
mapk8a (113578033): mitogen-activated protein kinase 8B isoform X1 [K04440; EC 2.7.11.24]
skp1 (113578037): S-phase kinase-associated protein 1 [K03094]
ccnd2b (113578084): G1/S-specific cyclin-D2 [K10151]
prickle1b (113578089): prickle [K04511]
cacybp (113578225): calcyclin-binding protein [K04507]
csnk2a2a (113578294): casein kinase II subunit alpha'-like [K03097; EC 2.7.11.1]
113578439: protein naked cuticle homolog 2-like isoform X1 [K03213]
fzd7a (113578539): frizzled-7-A-like [K02432]
gsk3ba (113578561): glycogen synthase kinase-3 beta isoform X1 [K03083; EC 2.7.11.26]
ctbp2a (113578570): uncharacterized protein LOC113578570 isoform X1 [K04496; EC 1.1.1.428]
fzd3b (113578590): frizzled-3-like isoform X1 [K02329]
prickle3 (113578754): prickle planar cell polarity protein 3 [K04511]
wnt5a (113578891): protein Wnt-5a-like [K00444]
dvl1b (113578914): segment polarity protein dishevelled [K02353]
ccnd1 (113578962): G1/S-specific cyclin-D1 [K04503]
gpc4 (113579220): glypican-4-like [K08110]
sox17 (113579289): transcription factor SOX17 (SOX group F) [K04495]
camk2d1 (113579297): calcium/calmodulin-dependent protein kinase type II delta 1 chain isoform X1 [K04515; EC 2.7.11.17]
ppp3r1b (113579658): serine/threonine-protein phosphatase 2B regulatory subunit [K06268]
map3k7 (113579878): mitogen-activated protein kinase kinase kinase 7 [K04427; EC 2.7.11.25]
dand5 (113579979): cerberus 1 [K01645]
nkd2b (113580023): protein naked cuticle homolog 2 isoform X1 [K03213]
ctnnb2 (113580088): catenin beta 1 [K02105]
celsr1a (113580187): cadherin EGF LAG seven-pass G-type receptor 1-like [K04600]
sfrp5 (113580205): secreted frizzled-related protein 5 [K02222]
fzd2 (113580237): frizzled-2 [K02235]
rac3a (113580284): ras-related C3 botulinum toxin substrate 3 [K07861]
vangl1 (113580355): vang-like protein 1 [K04510]
prickle2a (113580439): prickle [K04511]
psen1 (113580660): presenilin-1 isoform X1 [K04505; EC 3.4.23.-]
crebbpa (113580680): LOW QUALITY PROTEIN: CREB-binding protein-like [K04498; EC 2.3.1.48]
prkcba (113580901): protein kinase C beta type isoform X1 [K19662; EC 2.7.11.13]
wnt8b (113580952): protein Wnt-8b [K00714]
fzd3a (113581029): frizzled-3-like isoform X1 [K02329]
porcn (113581100): protein-serine O-palmitoleoyltransferase porcupine-like isoform X1 [K00181; EC 2.3.1.250]
dvl1a (113581283): segment polarity protein dishevelled [K02353]
ctnnbip1 (113581297): beta-catenin-interacting protein 1 [K04493]
sfrp2 (113581406): secreted frizzled-related protein 2 [K02176]
prickle2b (113581434): prickle [K04511]
ctbp2 (113581562): C-terminal-binding protein 2 isoform X1 [K04496; EC 1.1.1.428]
sfrp2l (113581577): secreted frizzled-related protein 2 [K02176]
113581708: nuclear factor of activated T-cells, cytoplasmic 1 [K04446]
ppp3cb (113581750): serine/threonine-protein phosphatase 2B catalytic subunit alpha isoform-like isoform X1 [K04348; EC 3.1.3.16]
csnk2a2b (113581801): casein kinase II subunit alpha' [K03097; EC 2.7.11.1]
prkacba (113581910): cAMP-dependent protein kinase catalytic subunit beta isoform X1 [K04345; EC 2.7.11.11]
lgr4 (113582090): leucine-rich repeat-containing G-protein coupled receptor 4 [K04309]
wnt16 (113582698): protein Wnt-16 [K01558]
senp2 (113582750): LOW QUALITY PROTEIN: sentrin-specific protease 2-like [K03345; EC 3.4.22.68]
notum2 (113582761): carboxylesterase notum2-like [K19882; EC 3.1.1.98]
113582797: transforming protein RhoA-like [K04513]
celsr2 (113582807): LOW QUALITY PROTEIN: cadherin EGF LAG seven-pass G-type receptor 2-like [K04601]
june (113582834): transcription factor AP-1 [K04448]
113582879: protein APCDD1 [K25812]
rhoca (113583072): rho-related GTP-binding protein RhoA-D-like [K04513]
wnt2ba (113583078): protein Wnt-2b-A-like [K00182]
rspo3 (113583137): R-spondin-3 [K23098]
serpinf1 (113583226): pigment epithelium-derived factor [K19614]
axin2 (113583264): axin-2 [K04385]
nfatc1 (113583287): nuclear factor of activated T-cells, cytoplasmic 1 [K04446]
znrf3 (113583369): E3 ubiquitin-protein ligase ZNRF3 [K16273; EC 2.3.2.27]
csnk2b (113583405): casein kinase II subunit beta [K03115]
camk2b2 (113583472): calcium/calmodulin-dependent protein kinase type II subunit beta isoform X1 [K04515; EC 2.7.11.17]
mcc (113583630): colorectal mutant cancer protein [K26734]
wnt7bb (113583647): protein Wnt-7b [K00572]
ccar2 (113583679): LOW QUALITY PROTEIN: cell cycle and apoptosis regulator protein 2-like [K25816]
rbx1 (113583718): E3 ubiquitin-protein ligase RBX1 [K03868; EC 2.3.2.32]
fzd7b (113584091): frizzled-7 isoform X1 [K02432]
nfatc4 (113584133): nuclear factor of activated T-cells, cytoplasmic 4 [K17334]
wnt3 (113584183): proto-oncogene Wnt-3 [K00312]
cul1a (113584345): cullin-1 [K03347]
wnt1 (113584444): proto-oncogene Wnt-1 [K03209]
wnt10b (113584450): protein Wnt-10b [K01357]
wnt5b (113584605): protein Wnt-5b isoform X1 [K00444]
113584625: ras-related C3 botulinum toxin substrate 1-like [K04392]
fzd10 (113584870): frizzled-10 [K02842]
ccnd2a (113584974): G1/S-specific cyclin-D2 isoform X1 [K10151]
tle3a (113585068): groucho [K04497]
smad3b (113585069): mothers against decapentaplegic homolog 3 [K23605]
frzb (113585293): secreted frizzled-related protein 3 [K25481]
nkd1 (113585370): LOW QUALITY PROTEIN: protein naked cuticle homolog 1-like [K03213]
ppp3r1a (113585612): calcineurin subunit B type 1 [K06268]
dkk1a (113585617): dickkopf 1/2/4 [K02165]
ctnnb1 (113585629): catenin beta 1 [K02105]
siah1 (113585774): LOW QUALITY PROTEIN: E3 ubiquitin-protein ligase Siah1-like [K04506; EC 2.3.2.27]
lzts2a (113585787): leucine zipper putative tumor suppressor 2 [K26471]
lzts2b (113586119): leucine zipper putative tumor suppressor 2 [K26471]
tcf7l1b (113586207): transcription factor 7-like 1 [K04490]
lrp6 (113586256): low-density lipoprotein receptor-related protein 6 [K03068]
rspo2 (113586274): R-spondin-2 [K23097]
mapk10 (113586292): mitogen-activated protein kinase 10 [K04440; EC 2.7.11.24]
113586306: mitogen-activated protein kinase 10-like [K04440; EC 2.7.11.24]
wnt7aa (113586314): LOW QUALITY PROTEIN: protein Wnt-7a-like [K00572]
nlk2 (113586321): LOW QUALITY PROTEIN: serine/threonine-protein kinase NLK-like [K04468; EC 2.7.11.24]
wnt4 (113586658): protein Wnt-4 [K00408]
ccnd3 (113586952): G1/S-specific cyclin-D3 [K10152]
rhoac (113587089): rho-related GTP-binding protein RhoA-C isoform X1 [K04513]
ccndx (113587140): G1/S-specific cyclin-D3 [K10152]
wnt3a (113587155): protein Wnt-3a [K00312]
113587179: protein Wnt-8c-like [K00714]
113587180: protein Wnt-8a-like [K00714]
rhoaa (113587285): rho-related GTP-binding protein RhoA-A-like [K04513]
nfatc3a (113587328): nuclear factor of activated T-cells, cytoplasmic 3 [K17333]
camk2d2 (113587336): calcium/calmodulin-dependent protein kinase type II delta 2 chain isoform X1 [K04515; EC 2.7.11.17]
camk2a (113587439): calcium/calmodulin-dependent protein kinase type II subunit alpha isoform X1 [K04515; EC 2.7.11.17]
dkk2 (113587601): dickkopf-related protein 2 [K02165]
prkacaa (113587857): cAMP-dependent protein kinase catalytic subunit alpha isoform X1 [K04345; EC 2.7.11.11]
113588422: G1/S-specific cyclin-D1 [K04503]
113588491: rho-associated protein kinase 2-like [K17388; EC 2.7.11.39]
fzd4 (113588550): frizzled-4 [K02354]
bambia (113588621): BMP and activin membrane-bound inhibitor homolog [K10162]
113588727: casein kinase II subunit alpha-like [K03097; EC 2.7.11.1]
113588773: protein kinase C beta type-like [K19662; EC 2.7.11.13]
lgr6 (113588815): leucine-rich repeat-containing G-protein coupled receptor 6 [K08399]
ep300b (113588922): histone acetyltransferase p300-like [K04498; EC 2.3.1.48]
jun (113589106): transcription factor AP-1 [K04448]
plcb1l (113589181): 1-phosphatidylinositol 4,5-bisphosphate phosphodiesterase beta-1-like isoform X1 [K05858; EC 3.1.4.11]
chd8 (113589205): chromodomain-helicase-DNA-binding protein 8-like [K04494; EC 5.6.2.-]
tcf7l1a (113589257): transcription factor 7-like 1 [K04490]
ctnnd2b (113589416): catenin delta-2 [K23491]
plcb4b (113589466): 1-phosphatidylinositol 4,5-bisphosphate phosphodiesterase beta-4 isoform X1 [K05858; EC 3.1.4.11]
ppp3cca (113589577): serine/threonine-protein phosphatase 2B catalytic subunit gamma isoform-like [K04348; EC 3.1.3.16]
notum1b (113589705): palmitoleoyl-protein carboxylesterase notum1a-like [K19882; EC 3.1.1.98]
ankrd6b (113589761): LOW QUALITY PROTEIN: ankyrin repeat domain-containing protein 6 [K21435]
113589813: serine/threonine-protein phosphatase 2B catalytic subunit beta isoform-like [K04348; EC 3.1.3.16]
mycb (113589820): Myc proto-oncogene protein [K04377]
porcnl (113589826): protein-serine O-palmitoleoyltransferase porcupine-like isoform X1 [K00181; EC 2.3.1.250]
fzd8a (113589849): frizzled-8 [K02375]
cxxc4 (113589908): CXXC-type zinc finger protein 4 [K03344]
wnt9b (113589912): protein Wnt-9b-like [K01064]
113590252: dickkopf 1/2/4 [K02165]
113590352: Dvl-binding protein IDAX [K03344]
smad10a (113590440): mothers against decapentaplegic homolog 4 [K04501]
fbxw11b (113590515): F-box/WD repeat-containing protein 11-like [K03362]
csnk1a1 (113590580): casein kinase I isoform X1 [K08957; EC 2.7.11.1]
prkcbb (113590761): protein kinase C beta type-like isoform X1 [K19662; EC 2.7.11.13]
wnt9a (113590801): protein Wnt-9a [K01064]
invs (113590838): inversin [K19626]
wnt11 (113590921): protein Wnt-11-like [K01384]
wnt6b (113591172): protein Wnt-6 [K00445]
wnt10a (113591173): protein Wnt-10a [K01357]
prkacbb (113591278): cAMP-dependent protein kinase catalytic subunit beta isoform X1 [K04345; EC 2.7.11.11]
113591421: axin 1 [K02157]
113591705: casein kinase I-like isoform X1 [K08960; EC 2.7.11.1]
pparda (113591743): peroxisome proliferator-activated receptor delta isoform X1 [K04504]
prkacab (113592026): cAMP-dependent protein kinase catalytic subunit alpha-like [K04345; EC 2.7.11.11]
tbl1x (113592055): F-box-like/WD repeat-containing protein TBL1XR1 isoform X1 [K04508]
wnt11f2 (113592140): protein Wnt-11-like [K01384]
ppardb (113592285): peroxisome proliferator-activated receptor delta [K04504]

Compounds on the reference map, across all species:
Calcium cation

Related pathways:
MAPK signaling pathway; Cell cycle; p53 signaling pathway; Ubiquitin mediated proteolysis; TGF-beta signaling pathway; Focal adhesion; Adherens junction
